A KEGG organism pathway
Organism: Mustela putorius furo (domestic ferret) (Eukaryotes > Animals > Mammals > Carnivora)
Derived from the reference map by orthology, which does not show that the pathway is active here.

[Interactions and regulation (reference wiring, genes placed by orthology)]
- UDP-N-acetyl-alpha-D-glucosamine activates CAMK2D group (CAMK2D, CAMK2G, CAMK2A, CAMK2B), TNNI3 and PLN.
- UDP-N-acetyl-alpha-D-glucosamine inhibits SP1.
- CAMK2D group activates RYR2.
- SP1 indirectly activates ATP2A3/ATP2A1/ATP2A2.
- PRKCB indirectly activates NFKB1/RELA.
- NFKB1/RELA induces expression of MMP2/MMP9, COL1A1/COL1A2/COL3A1 and TGFB1/TGFB2/TGFB3.
- NFKB1/RELA indirectly activates AGT, REN and CMA1.
- [Protein]-N(epsilon)-(carboxymethyl)lysine/[Protein]-N(epsilon)-(carboxyethyl)lysine/[Protein]-pyrraline indirectly activates NFKB1/RELA.
- [Protein]-N(epsilon)-(carboxymethyl)lysine/[Protein]-N(epsilon)-(carboxyethyl)lysine/[Protein]-pyrraline activates AGER.
- AGER indirectly activates MAPK14 group (MAPK14, MAPK13, MAPK12, MAPK11), the complex of CYBB + 101672987 [CYBA] + NCF1 + NCF2 + RAC1/RAC2 + NCF4, NFKB1/RELA and MAPK8/MAPK9/MAPK10.
- REN activates Angiotensin I.
- Hydrogen peroxide/Superoxide indirectly activates NFKB1/RELA.
- CMA1 activates Angiotensin II.
- AGTR1 indirectly activates the complex of CYBB + 101672987 [CYBA] + NCF1 + NCF2 + RAC1/RAC2 + NCF4.
- Fatty acid activates PPARA.
- PPARA induces expression of CPT1B, PDK2/PDK4/PDK3 and CD36.
- INS activates INSR.
- INSR activates IRS1 by phosphorylation.
- IRS1 has lost its interaction with PIK3CD group (PIK3CD, PIK3CB, PIK3CA, PIK3R2, PIK3R3, PIK3R1).
- PIK3CD group has lost its interaction with Phosphatidylinositol-3,4,5-trisphosphate.
- Phosphatidylinositol-3,4,5-trisphosphate activates AKT1/AKT3/AKT2.
- AKT1/AKT3/AKT2 indirectly activates MTOR.
- AKT1/AKT3/AKT2 activates TBC1D4 by phosphorylation.
- AKT1/AKT3/AKT2 has lost its interaction with GSK3B.
- GSK3B inhibits GYS1/GYS2 by phosphorylation.
- GYS1/GYS2 activates Starch.
- PTEN inhibits Phosphatidylinositol-3,4,5-trisphosphate by dephosphorylation.
- N-Acylsphingosine activates PRKCA/PRKCD, PTPA, PPP1CC/PPP1CB/PPP1CA, CTSD and PRKCZ/106007415 [PRKCZ].
- PRKCA/PRKCD inhibits IRS1 by phosphorylation.
- PDK2/PDK4/PDK3 inhibits PDHA2/PDHA1/PDHB.
- Hydrogen peroxide activates VDAC1 group (VDAC1, VDAC2, VDAC3, SLC25A6, SLC25A5, SLC25A31, SLC25A4, PPIF).
- Hydrogen peroxide/Superoxide indirectly activates PRKCA/PRKCB/PRKCG.
- PRKCA/PRKCB/PRKCG indirectly inhibits NOS3.
- NOS3 activates Nitric oxide.
- UDP-N-acetyl-alpha-D-glucosamine inhibits NOS3.
- PARP1 inhibits GAPDH group (GAPDH, 101678240 [GAPDH], 101689872 [GAPDH], 101690244 [GAPDH]).
- TGFB1/TGFB2/TGFB3 activates TGFBR1/TGFBR2.
- TGFBR1/TGFBR2 activates SMAD2/SMAD3.
- SMAD2/SMAD3 induces expression of TGFB1/TGFB2/TGFB3, COL1A1/COL1A2/COL3A1 and MMP2/MMP9.
- ACE/101676879 [ACE]/101677359 [ACE] activates Angiotensin II.
- Angiotensin II activates AGTR1.
- AGTR1 indirectly activates PLCB2 group (PLCB2, PLCB1, PLCB4, PLCB3).
- D-Glucose indirectly activates PRKCB.
- PRKCB indirectly activates TGFB1/TGFB2/TGFB3, COL1A1/COL1A2/COL3A1 and MMP2/MMP9.
- Diacylglycerol activates PLCB2 group and PRKCB.
- D-Glucose indirectly inhibits G6PD.
- G6PD has lost its interaction with NADPH.
- GSR has lost its interaction with Glutathione.

[Genes]
- G6PD (101671938): glucose-6-phosphate 1-dehydrogenase isoform X1 [K00036; EC 1.1.1.49, 1.1.1.363]
- 101678240: glyceraldehyde-3-phosphate dehydrogenase-like isoform X1 [K00134; EC 1.2.1.12]
- 101689872: glyceraldehyde-3-phosphate dehydrogenase-like [K00134; EC 1.2.1.12]
- 101690244: glyceraldehyde-3-phosphate dehydrogenase-like [K00134; EC 1.2.1.12]
- GAPDH (101694263): glyceraldehyde-3-phosphate dehydrogenase [K00134; EC 1.2.1.12]
- PDHA2 (101679571): pyruvate dehydrogenase E1 component subunit alpha, testis-specific form, mitochondrial [K00161; EC 1.2.4.1]
- PDHA1 (101687151): pyruvate dehydrogenase E1 component subunit alpha, somatic form, mitochondrial [K00161; EC 1.2.4.1]
- PDHB (101686677): pyruvate dehydrogenase E1 component subunit beta, mitochondrial [K00162; EC 1.2.4.1]
- SDHA (101678731): succinate dehydrogenase [ubiquinone] flavoprotein subunit, mitochondrial [K00234; EC 1.3.5.1]
- SDHB (101692858): succinate dehydrogenase [ubiquinone] iron-sulfur subunit, mitochondrial [K00235; EC 1.3.5.1]
- SDHC (101680264): succinate dehydrogenase cytochrome b560 subunit, mitochondrial [K00236]
- 101685355: LOW QUALITY PROTEIN: succinate dehydrogenase cytochrome b560 subunit, mitochondrial-like [K00236]
- SDHD (101694292): succinate dehydrogenase [ubiquinone] cytochrome b small subunit, mitochondrial [K00237]
- GSR (101672252): glutathione reductase, mitochondrial [K00383; EC 1.8.1.7]
- 101674608: cytochrome c1, heme protein, mitochondrial [K00413]
- 101694055: cytochrome b-c1 complex subunit 1, mitochondrial [K00414]
- 101672152: cytochrome b-c1 complex subunit 2, mitochondrial [K00415]
- 101685926: LOW QUALITY PROTEIN: cytochrome b-c1 complex subunit 2, mitochondrial-like [K00415]
- 101681748: cytochrome b-c1 complex subunit 6, mitochondrial isoform X1 [K00416]
- 101680018: cytochrome b-c1 complex subunit 7 [K00417]
- 101683221: cytochrome b-c1 complex subunit 8 [K00418]
- 101677535: cytochrome b-c1 complex subunit 9 isoform X1 [K00419]
- 101690736: cytochrome b-c1 complex subunit 10 [K00420]
- GYS1 (101685752): glycogen [starch] synthase, muscle isoform X1 [K00693; EC 2.4.1.11]
- GYS2 (101694105): glycogen [starch] synthase, liver [K00693; EC 2.4.1.11]
- GFPT2 (101675931): glutamine--fructose-6-phosphate aminotransferase [isomerizing] 2 [K00820; EC 2.6.1.16]
- GFPT1 (101693249): glutamine--fructose-6-phosphate aminotransferase [isomerizing] 1 isoform X4 [K00820; EC 2.6.1.16]
- PDK2 (101684654): pyruvate dehydrogenase kinase, isozyme 2 isoform X1 [K00898; EC 2.7.11.2]
- PDK4 (101685847): pyruvate dehydrogenase kinase, isozyme 4 [K00898; EC 2.7.11.2]
- PDK3 (101689674): pyruvate dehydrogenase kinase, isozyme 3 isoform X1 [K00898; EC 2.7.11.2]
- PIK3CD (101676567): phosphatidylinositol 4,5-bisphosphate 3-kinase catalytic subunit delta isoform isoform X1 [K00922; EC 2.7.1.153]
- PIK3CB (101681650): phosphatidylinositol 4,5-bisphosphate 3-kinase catalytic subunit beta isoform isoform X1 [K00922; EC 2.7.1.153]
- PIK3CA (101684443): phosphatidylinositol 4,5-bisphosphate 3-kinase catalytic subunit alpha isoform [K00922; EC 2.7.1.153]
- PTEN (101670064): phosphatidylinositol 3,4,5-trisphosphate 3-phosphatase and dual-specificity protein phosphatase PTEN [K01110; EC 3.1.3.16, 3.1.3.48, 3.1.3.67]
- 101676879: angiotensin-converting enzyme-like [K01283; EC 3.4.15.1]
- 101677359: angiotensin-converting enzyme-like [K01283; EC 3.4.15.1]
- ACE (101677640): angiotensin-converting enzyme [K01283; EC 3.4.15.1]
- CMA1 (101670824): chymase isoform X1 [K01329; EC 3.4.21.39]
- CTSD (101690754): cathepsin D [K01379; EC 3.4.23.5]
- REN (101694500): renin [K01380; EC 3.4.23.15]
- MMP2 (101675156): 72 kDa type IV collagenase [K01398; EC 3.4.24.24]
- MMP9 (101677351): matrix metalloproteinase-9 isoform X1 [K01403; EC 3.4.24.35]
- ATP5PB (101683533): ATP synthase F(0) complex subunit B1, mitochondrial [K02127]
- ATP5MC1 (101672934): ATP synthase F(0) complex subunit C1, mitochondrial isoform X1 [K02128]
- ATP5MC2 (101673943): LOW QUALITY PROTEIN: ATP synthase F(0) complex subunit C2, mitochondrial [K02128]
- ATP5MC3 (101690076): ATP synthase F(0) complex subunit C3, mitochondrial [K02128]
- 106005210: LOW QUALITY PROTEIN: uncharacterized protein LOC106005210 [K02128]
- 106006495: LOW QUALITY PROTEIN: ATP synthase F(0) complex subunit C2, mitochondrial-like [K02128]
- ATP5PF (101678985): ATP synthase-coupling factor 6, mitochondrial [K02131]
- ATP5F1A (101673376): ATP synthase subunit alpha, mitochondrial [K02132]
- ATP5F1B (101670112): ATP synthase subunit beta, mitochondrial [K02133; EC 7.1.2.2]
- ATP5F1D (101677101): ATP synthase subunit delta, mitochondrial [K02134]
- ATP5F1C (101689814): ATP synthase subunit gamma, mitochondrial isoform X1 [K02136]
- ATP5PO (101677485): ATP synthase subunit O, mitochondrial [K02137]
- ATP5PD (101693434): ATP synthase subunit d, mitochondrial [K02138]
- 101676075: cytochrome c oxidase subunit 4 isoform 2, mitochondrial isoform X1 [K02263]
- 101680163: cytochrome c oxidase subunit 4 isoform 1, mitochondrial [K02263]
- 101679783: cytochrome c oxidase subunit 5A, mitochondrial [K02264]
- 101684324: cytochrome c oxidase subunit 5B, mitochondrial [K02265]
- 101679257: cytochrome c oxidase subunit 6A1, mitochondrial [K02266]
- 106003852: cytochrome c oxidase subunit 6A2, mitochondrial [K02266]
- 101670731: cytochrome c oxidase subunit 6B2 [K02267]
- 101689659: cytochrome c oxidase subunit 6B1 [K02267]
- 101693169: cytochrome c oxidase subunit 6C [K02268]
- COX7A2L (101672219): cytochrome c oxidase subunit 7A-related protein, mitochondrial [K02270]
- 101682432: cytochrome c oxidase subunit 7A1, mitochondrial [K02270]
- 101693652: cytochrome c oxidase subunit 7A2, mitochondrial [K02270]
- 101672021: cytochrome c oxidase subunit 7B, mitochondrial [K02271]
- 101691909: cytochrome c oxidase subunit 7B2, mitochondrial [K02271]
- NFKB1 (101680542): nuclear factor NF-kappa-B p105 subunit isoform X1 [K02580]
- PIK3R2 (101680399): phosphatidylinositol 3-kinase regulatory subunit beta [K02649]
- PIK3R3 (101683594): phosphoinositide-3-kinase regulatory subunit alpha/beta/delta [K02649]
- PIK3R1 (101683710): phosphatidylinositol 3-kinase regulatory subunit alpha isoform X1 [K02649]
- PRKCA (101679339): protein kinase C alpha type isoform X1 [K02677; EC 2.7.11.13]
- GSK3B (101692999): glycogen synthase kinase-3 beta isoform X1 [K03083; EC 2.7.11.26]
- NDUFS1 (101693700): NADH-ubiquinone oxidoreductase 75 kDa subunit, mitochondrial [K03934; EC 7.1.1.2]
- NDUFS2 (101688652): NADH dehydrogenase [ubiquinone] iron-sulfur protein 2, mitochondrial [K03935; EC 7.1.1.2]
- NDUFS3 (101686313): NADH dehydrogenase [ubiquinone] iron-sulfur protein 3, mitochondrial [K03936; EC 7.1.1.2]
- NDUFS4 (101674933): NADH dehydrogenase [ubiquinone] iron-sulfur protein 4, mitochondrial [K03937]
- NDUFS5 (101684469): NADH dehydrogenase [ubiquinone] iron-sulfur protein 5 [K03938]
- NDUFS6 (101688718): NADH dehydrogenase [ubiquinone] iron-sulfur protein 6, mitochondrial [K03939]
- 101692362: NADH dehydrogenase [ubiquinone] iron-sulfur protein 6, mitochondrial-like [K03939]
- NDUFS7 (101674706): NADH dehydrogenase [ubiquinone] iron-sulfur protein 7, mitochondrial [K03940; EC 7.1.1.2]
- NDUFS8 (101679983): NADH dehydrogenase [ubiquinone] iron-sulfur protein 8, mitochondrial isoform X1 [K03941; EC 7.1.1.2]
- NDUFV1 (101677220): NADH dehydrogenase [ubiquinone] flavoprotein 1, mitochondrial [K03942; EC 7.1.1.2]
- NDUFV2 (101694351): NADH dehydrogenase [ubiquinone] flavoprotein 2, mitochondrial [K03943; EC 7.1.1.2]
- NDUFV3 (101679801): NADH dehydrogenase [ubiquinone] flavoprotein 3, mitochondrial [K03944]
- NDUFA1 (101683103): NADH dehydrogenase [ubiquinone] 1 alpha subcomplex subunit 1 [K03945]
- NDUFA2 (101681305): NADH dehydrogenase [ubiquinone] 1 alpha subcomplex subunit 2 [K03946]
- 101671885: NADH dehydrogenase [ubiquinone] 1 alpha subcomplex subunit 3-like [K03947]
- NDUFA3 (101678258): NADH dehydrogenase [ubiquinone] 1 alpha subcomplex subunit 3 [K03947]
- COXFA4 (101671166): cytochrome c oxidase subunit NDUFA4 [K03948]
- COXFA4L2 (101678946): NADH dehydrogenase [ubiquinone] 1 alpha subcomplex subunit 4-like 2 [K03948]
- NDUFA5 (101688416): NADH dehydrogenase [ubiquinone] 1 alpha subcomplex subunit 5 [K03949]
- NDUFA6 (101673253): NADH dehydrogenase [ubiquinone] 1 alpha subcomplex subunit 6 [K03950]
- NDUFA7 (101686920): NADH dehydrogenase [ubiquinone] 1 alpha subcomplex subunit 7 [K03951]
- NDUFA8 (101675000): NADH dehydrogenase [ubiquinone] 1 alpha subcomplex subunit 8 [K03952]
- NDUFA9 (101680168): NADH dehydrogenase [ubiquinone] 1 alpha subcomplex subunit 9, mitochondrial [K03953]
- NDUFA10 (101693615): NADH dehydrogenase [ubiquinone] 1 alpha subcomplex subunit 10, mitochondrial [K03954]
- NDUFAB1 (101679477): acyl carrier protein, mitochondrial [K03955]
- 101682163: acyl carrier protein, mitochondrial [K03955]
- NDUFA11 (101684673): NADH dehydrogenase [ubiquinone] 1 alpha subcomplex subunit 11 [K03956]
- NDUFB1 (101694062): NADH dehydrogenase [ubiquinone] 1 beta subcomplex subunit 1 [K03957]
- NDUFB2 (101674641): NADH dehydrogenase [ubiquinone] 1 beta subcomplex subunit 2, mitochondrial isoform X2 [K03958]
- NDUFB3 (101683892): NADH dehydrogenase [ubiquinone] 1 beta subcomplex subunit 3 [K03959]
- NDUFB4 (101691663): NADH dehydrogenase [ubiquinone] 1 beta subcomplex subunit 4 [K03960]
- NDUFB5 (101687434): NADH dehydrogenase [ubiquinone] 1 beta subcomplex subunit 5, mitochondrial [K03961]
- NDUFB6 (101688606): NADH dehydrogenase [ubiquinone] 1 beta subcomplex subunit 6 [K03962]
- NDUFB7 (101675882): NADH dehydrogenase [ubiquinone] 1 beta subcomplex subunit 7 [K03963]
- NDUFB8 (101675804): NADH dehydrogenase [ubiquinone] 1 beta subcomplex subunit 8, mitochondrial [K03964]
- NDUFB9 (101682240): NADH dehydrogenase [ubiquinone] 1 beta subcomplex subunit 9 isoform X1 [K03965]
- NDUFB10 (101681324): NADH dehydrogenase [ubiquinone] 1 beta subcomplex subunit 10 [K03966]
- NDUFC1 (101691647): NADH dehydrogenase [ubiquinone] 1 subunit C1, mitochondrial [K03967]
- NDUFC2 (101678403): NADH dehydrogenase [ubiquinone] 1 subunit C2 [K03968]
- AGTR1 (101685981): type-1 angiotensin II receptor [K04166]
- TGFBR2 (101679858): TGF-beta receptor type-2 [K04388; EC 2.7.11.30]
- RAC1 (101693834): ras-related C3 botulinum toxin substrate 1 isoform X1 [K04392]
- MAPK8 (101672072): mitogen-activated protein kinase 8 isoform X1 [K04440; EC 2.7.11.24]
- MAPK9 (101676423): mitogen-activated protein kinase 9 isoform X1 [K04440; EC 2.7.11.24]
- MAPK10 (101681349): mitogen-activated protein kinase 10 isoform X1 [K04440; EC 2.7.11.24]
- MAPK14 (101684009): mitogen-activated protein kinase 14 isoform X1 [K04441; EC 2.7.11.24]
- MAPK13 (101684873): mitogen-activated protein kinase 13 isoform X1 [K04441; EC 2.7.11.24]
- MAPK12 (101686271): mitogen-activated protein kinase 12 [K04441; EC 2.7.11.24]
- MAPK11 (101692143): mitogen-activated protein kinase 11 isoform X1 [K04441; EC 2.7.11.24]
- AKT1 (101676895): RAC-alpha serine/threonine-protein kinase [K04456; EC 2.7.11.1]
- AKT3 (101679776): RAC-gamma serine/threonine-protein kinase isoform X1 [K04456; EC 2.7.11.1]
- AKT2 (101687324): RAC-beta serine/threonine-protein kinase isoform X1 [K04456; EC 2.7.11.1]
- SMAD2 (101691860): mothers against decapentaplegic homolog 2 isoform X1 [K04500]
- CAMK2D (101670702): calcium/calmodulin-dependent protein kinase type II subunit delta isoform X1 [K04515; EC 2.7.11.17]
- CAMK2G (101681123): calcium/calmodulin-dependent protein kinase type II subunit gamma isoform X1 [K04515; EC 2.7.11.17]
- CAMK2A (101682911): calcium/calmodulin-dependent protein kinase type II subunit alpha isoform X1 [K04515; EC 2.7.11.17]
- CAMK2B (101684734): calcium/calmodulin-dependent protein kinase type II subunit beta isoform X2 [K04515; EC 2.7.11.17]
- INS (101684928): insulin [K04526]
- INSR (101677072): insulin receptor isoform X2 [K04527; EC 2.7.10.1]
- TGFBR1 (101671091): TGF-beta receptor type-1 [K04674; EC 2.7.11.30]
- SP1 (101686835): transcription factor Sp1 [K04684]
- RELA (101680239): transcription factor p65 [K04735]
- RYR2 (101677570): ryanodine receptor 2 isoform X1 [K04962]
- PLN (101682416): cardiac phospholamban [K05852]
- ATP2A3 (101674156): sarcoplasmic/endoplasmic reticulum calcium ATPase 3 isoform X1 [K05853; EC 7.2.2.10]
- ATP2A1 (101688541): sarcoplasmic/endoplasmic reticulum calcium ATPase 1 isoform X1 [K05853; EC 7.2.2.10]
- ATP2A2 (101690442): sarcoplasmic/endoplasmic reticulum calcium ATPase 2 [K05853; EC 7.2.2.10]
- PLCB2 (101673753): 1-phosphatidylinositol 4,5-bisphosphate phosphodiesterase beta-2 isoform X1 [K05858; EC 3.1.4.11]
- PLCB1 (101678347): 1-phosphatidylinositol 4,5-bisphosphate phosphodiesterase beta-1 isoform X2 [K05858; EC 3.1.4.11]
- PLCB4 (101679345): 1-phosphatidylinositol 4,5-bisphosphate phosphodiesterase beta-4 isoform X1 [K05858; EC 3.1.4.11]
- PLCB3 (101687768): 1-phosphatidylinositol 4,5-bisphosphate phosphodiesterase beta-3 [K05858; EC 3.1.4.11]
- VDAC1 (101679422): voltage-dependent anion-selective channel protein 1 [K05862]
- SLC25A6 (101683729): ADP/ATP translocase 3 [K05863]
- SLC25A5 (101688977): ADP/ATP translocase 2 [K05863]
- SLC25A31 (101689099): ADP/ATP translocase 4 [K05863]
- SLC25A4 (101694615): ADP/ATP translocase 1 [K05863]
- PRKCD (101675130): protein kinase C delta type [K06068; EC 2.7.11.13]
- COL1A1 (101686788): collagen alpha-1(I) chain isoform X1 [K06236]
- COL1A2 (101690329): collagen alpha-2(I) chain [K06236]
- CD36 (101675546): platelet glycoprotein 4 [K06259]
- PPP1CC (101670225): serine/threonine-protein phosphatase PP1-gamma catalytic subunit [K06269; EC 3.1.3.16]
- PPP1CB (101678969): serine/threonine-protein phosphatase PP1-beta catalytic subunit [K06269; EC 3.1.3.16]
- PPP1CA (101694049): serine/threonine-protein phosphatase PP1-alpha catalytic subunit [K06269; EC 3.1.3.16]
- SLC2A4 (101673972): solute carrier family 2, facilitated glucose transporter member 4 [K07191]
- MTOR (101676245): serine/threonine-protein kinase mTOR [K07203; EC 2.7.11.1]
- PPARA (101671312): peroxisome proliferator-activated receptor alpha isoform X1 [K07294]
- SLC2A1 (101680003): solute carrier family 2, facilitated glucose transporter member 1 isoform X2 [K07299]
- RAC2 (101676559): ras-related C3 botulinum toxin substrate 2 [K07860]
- 101672987: cytochrome b-245, alpha polypeptide [K08009]
- NCF2 (101686243): neutrophil cytosol factor 2 [K08010]
- NCF1 (101688498): neutrophil cytosol factor 1 [K08011]
- NCF4 (101670482): neutrophil cytosol factor 4 [K08012]
- CPT2 (101681793): carnitine O-palmitoyltransferase 2, mitochondrial isoform X2 [K08766; EC 2.3.1.21]
- PPIF (101676150): peptidyl-prolyl cis-trans isomerase F, mitochondrial [K09565; EC 5.2.1.8]
- AGT (101675397): angiotensinogen [K09821]
- NDUFB11 (101682983): NADH dehydrogenase [ubiquinone] 1 beta subcomplex subunit 11, mitochondrial [K11351]
- NDUFA12 (101674482): NADH dehydrogenase [ubiquinone] 1 alpha subcomplex subunit 12 [K11352]
- NDUFA13 (101679389): LOW QUALITY PROTEIN: NADH dehydrogenase [ubiquinone] 1 alpha subcomplex subunit 13 [K11353]
- TNNI3 (106003394): troponin I, cardiac muscle [K12044]
- NOS3 (101673532): nitric oxide synthase, endothelial isoform X1 [K13242; EC 1.14.13.39]
- TGFB1 (101670127): transforming growth factor beta-1 isoform X1 [K13375]
- TGFB2 (101677182): transforming growth factor beta-2 isoform X1 [K13376]
- TGFB3 (101678400): transforming growth factor beta-3 [K13377]
- VDAC2 (101674296): voltage-dependent anion-selective channel protein 2 isoform X1 [K15040]
- VDAC3 (101687790): voltage-dependent anion-selective channel protein 3 isoform X1 [K15041]
- IRS1 (101684695): insulin receptor substrate 1 [K16172]
- PTPA (101671743): serine/threonine-protein phosphatase 2A activator [K17605]
- TBC1D4 (101683940): TBC1 domain family member 4 [K17902]
- PRKCZ (101687953): protein kinase C zeta type isoform X1 [K18952; EC 2.7.11.13]
- 106007415: protein kinase C zeta type-like isoform X1 [K18952; EC 2.7.11.13]
- CPT1B (101683852): carnitine O-palmitoyltransferase 1, muscle isoform [K19523; EC 2.3.1.21]
- PRKCB (101680372): protein kinase C beta type isoform X1 [K19662; EC 2.7.11.13]
- PRKCG (101671536): protein kinase C gamma type [K19663; EC 2.7.11.13]
- COL3A1 (101673325): collagen alpha-1(III) chain [K19720]
- AGER (101682399): advanced glycosylation end product-specific receptor isoform X1 [K19722]
- CYBB (101677761): NADPH oxidase 2 [K21421; EC 1.-.-.-]
- MPC1 (101683735): mitochondrial pyruvate carrier 1 [K22138]
- MPC1L (101693302): mitochondrial pyruvate carrier 1-like protein [K22138]
- MPC2 (101678678): mitochondrial pyruvate carrier 2 [K22139]
- SMAD3 (101677980): mothers against decapentaplegic homolog 3 isoform X1 [K23605]
- PARP1 (101688592): poly [ADP-ribose] polymerase 1 isoform X1 [K24070; EC 2.4.2.30]

Name of this pathway: Diabetic cardiomyopathy - Mustela putorius furo (domestic ferret)
KEGG pathway mpuf05415
Class: Human Diseases > Cardiovascular disease
